Protoporphyrin-IX biosynthesis in Aminipila luticellarii

Class: Porphyrin-containing compound metabolism. Proteins placed by automatic annotation (unreviewed entries).

Sub-pathway: 5-aminolevulinate from L-glutamyl-tRNA(Glu)
Step 1 of 2: glutamyl-tRNA reductase (EC 1.2.1.70). Genes: hemA (EQM06_03670, A0A410PU15)
  (S)-4-amino-5-oxopentanoate + tRNA(Glu) + NADP(+) = L-glutamyl-tRNA(Glu) + NADPH + H(+) [RHEA:12344]
Step 2 of 2: glutamate-1-semialdehyde 2,1-aminomutase (EC 5.4.3.8). Genes: hemL (EQM06_03655, A0A410PTW2)
  (S)-4-amino-5-oxopentanoate = 5-aminolevulinate [RHEA:14265]

Sub-pathway: coproporphyrinogen-III from 5-aminolevulinate
Step 1 of 4: porphobilinogen synthase (EC 4.2.1.24). Genes: hemB (EQM06_03650, A0A410PU43)
  2 5-aminolevulinate = porphobilinogen + 2 H2O + H(+) [RHEA:24064]
